Organism: Trifolium pratense
Source: RedcloverCyc enzyme list, placed on PMN pathways by enzyme name (computationally predicted pathway/genome database)

Reaction steps:
1. H+ + L-serine => ethanolamine + CO2 (EC 4.1.1)
   no enzyme is linked to this step in the database
2. ethanolamine + ATP => H+ + O-phosphoethanolamine + ADP (EC 2.7.1.82)
   enzyme: ethanolamine kinase, encoded by TP57577_TGAC_V2_GENE19705, TP57577_TGAC_V2_GENE7057, TP57577_TGAC_V2_GENE31097, TP57577_TGAC_V2_GENE16385, TP57577_TGAC_V2_GENE33130, TP57577_TGAC_V2_GENE17046, TP57577_TGAC_V2_GENE18590, TP57577_TGAC_V2_GENE1434, TP57577_TGAC_V2_GENE39796
3. S-adenosyl-L-methionine + O-phosphoethanolamine => H+ + S-adenosyl-L-homocysteine + N-methylethanolamine phosphate (EC 2.1.1.103)
   enzyme: phosphoethanolamine N-methyltransferase, encoded by TP57577_TGAC_V2_GENE1483, TP57577_TGAC_V2_GENE20547, TP57577_TGAC_V2_GENE5897, TP57577_TGAC_V2_GENE31053, TP57577_TGAC_V2_GENE10329, TP57577_TGAC_V2_GENE8622, TP57577_TGAC_V2_GENE25825, TP57577_TGAC_V2_GENE1459, TP57577_TGAC_V2_GENE25162
4. S-adenosyl-L-methionine + N-methylethanolamine phosphate => H+ + N-dimethylethanolamine phosphate + S-adenosyl-L-homocysteine (EC 2.1.1.103)
   no enzyme is linked to this step in the database
5. S-adenosyl-L-methionine + N-dimethylethanolamine phosphate => H+ + phosphocholine + S-adenosyl-L-homocysteine (EC 2.1.1.103)
   no enzyme is linked to this step in the database
6. phosphocholine + H2O => choline + phosphate (EC 3.1.3.75; location: periplasm (sensu Gram-negative Bacteria))
   enzyme: phosphocholine phosphatase, encoded by TP57577_TGAC_V2_GENE25457, TP57577_TGAC_V2_GENE6552, TP57577_TGAC_V2_GENE24228, TP57577_TGAC_V2_GENE24230, TP57577_TGAC_V2_GENE24251, TP57577_TGAC_V2_GENE24269, TP57577_TGAC_V2_GENE24225, TP57577_TGAC_V2_GENE36265, TP57577_TGAC_V2_GENE20650, TP57577_TGAC_V2_GENE6558
7. H+ + phosphocholine + CTP => CDP-choline + diphosphate (EC 2.7.7.15)
   enzyme: CTP:phosphocholine cytidylyltransferase, encoded by TP57577_TGAC_V2_GENE8279, TP57577_TGAC_V2_GENE31855
8. a 1,2-diacyl-sn-glycerol + CDP-choline => a phosphatidylcholine + CMP + H+ (EC 2.7.8.2)
   enzyme: diacylglycerol cholinephosphotransferase, encoded by TP57577_TGAC_V2_GENE21637, TP57577_TGAC_V2_GENE16711, TP57577_TGAC_V2_GENE38651
9. a phosphatidylcholine + H2O => a phosphatidate + choline + H+ (EC 3.1.4.4)
   enzyme: phosphatidylcholine cholineesterase, encoded by TP57577_TGAC_V2_GENE38155, TP57577_TGAC_V2_GENE38227, TP57577_TGAC_V2_GENE7913, TP57577_TGAC_V2_GENE3134, TP57577_TGAC_V2_GENE25101, TP57577_TGAC_V2_GENE3103, TP57577_TGAC_V2_GENE11375, TP57577_TGAC_V2_GENE17583, TP57577_TGAC_V2_GENE30751, TP57577_TGAC_V2_GENE22123, TP57577_TGAC_V2_GENE19586, TP57577_TGAC_V2_GENE17701, TP57577_TGAC_V2_GENE38662, TP57577_TGAC_V2_GENE37777, TP57577_TGAC_V2_GENE22308, TP57577_TGAC_V2_GENE15460, TP57577_TGAC_V2_GENE27607, TP57577_TGAC_V2_GENE31937, TP57577_TGAC_V2_GENE31938, TP57577_TGAC_V2_GENE1832, TP57577_TGAC_V2_GENE21483, TP57577_TGAC_V2_GENE37287, TP57577_TGAC_V2_GENE6607, TP57577_TGAC_V2_GENE36182
10. S-adenosyl-L-methionine + ethanolamine => H+ + N-monomethylethanolamine + S-adenosyl-L-homocysteine (EC 2.1.1)
11. S-adenosyl-L-methionine + N-monomethylethanolamine => H+ + N-dimethylethanolamine + S-adenosyl-L-homocysteine (EC 2.1.1)
12. S-adenosyl-L-methionine + N-dimethylethanolamine => H+ + choline + S-adenosyl-L-homocysteine (EC 2.1.1)

Genes (57): TP57577_TGAC_V2_GENE19705, TP57577_TGAC_V2_GENE7057, TP57577_TGAC_V2_GENE31097, TP57577_TGAC_V2_GENE16385, TP57577_TGAC_V2_GENE33130, TP57577_TGAC_V2_GENE17046, TP57577_TGAC_V2_GENE18590, TP57577_TGAC_V2_GENE1434, TP57577_TGAC_V2_GENE39796, TP57577_TGAC_V2_GENE1483, TP57577_TGAC_V2_GENE20547, TP57577_TGAC_V2_GENE5897, TP57577_TGAC_V2_GENE31053, TP57577_TGAC_V2_GENE10329, TP57577_TGAC_V2_GENE8622, TP57577_TGAC_V2_GENE25825, TP57577_TGAC_V2_GENE1459, TP57577_TGAC_V2_GENE25162, TP57577_TGAC_V2_GENE25457, TP57577_TGAC_V2_GENE6552, TP57577_TGAC_V2_GENE24228, TP57577_TGAC_V2_GENE24230, TP57577_TGAC_V2_GENE24251, TP57577_TGAC_V2_GENE24269, TP57577_TGAC_V2_GENE24225, TP57577_TGAC_V2_GENE36265, TP57577_TGAC_V2_GENE20650, TP57577_TGAC_V2_GENE6558, TP57577_TGAC_V2_GENE8279, TP57577_TGAC_V2_GENE31855, TP57577_TGAC_V2_GENE21637, TP57577_TGAC_V2_GENE16711, TP57577_TGAC_V2_GENE38651, TP57577_TGAC_V2_GENE38155, TP57577_TGAC_V2_GENE38227, TP57577_TGAC_V2_GENE7913, TP57577_TGAC_V2_GENE3134, TP57577_TGAC_V2_GENE25101, TP57577_TGAC_V2_GENE3103, TP57577_TGAC_V2_GENE11375, TP57577_TGAC_V2_GENE17583, TP57577_TGAC_V2_GENE30751, TP57577_TGAC_V2_GENE22123, TP57577_TGAC_V2_GENE19586, TP57577_TGAC_V2_GENE17701, TP57577_TGAC_V2_GENE38662, TP57577_TGAC_V2_GENE37777, TP57577_TGAC_V2_GENE22308, TP57577_TGAC_V2_GENE15460, TP57577_TGAC_V2_GENE27607, TP57577_TGAC_V2_GENE31937, TP57577_TGAC_V2_GENE31938, TP57577_TGAC_V2_GENE1832, TP57577_TGAC_V2_GENE21483, TP57577_TGAC_V2_GENE37287, TP57577_TGAC_V2_GENE6607, TP57577_TGAC_V2_GENE36182

The pathway described above is: superpathway of choline biosynthesis

Identifier: PWY-4762
Pathway class: Fatty Acid and Lipid Biosynthesis
Sub-pathways: choline biosynthesis III; choline biosynthesis I
Evidence in the reference record: curator inference

Summary (from the reference record of this pathway):
Summary from MetaCyc: Choline is a fundamental metabolite in plants because of its contribution to the synthesis of the membrane phospholipid phosphatidylcholine, which accounts for 40 to 60% of lipids in non-plastid plant membranes [PMID 12215503]. Choline is also a precursor for the formation of glycine betaine (glycine betaine biosynthesis III (plants)) in certain plants such as spinach, where this osmoprotectant is accumulated and confers also tolerance to salinity, drought, and other environmental stresses. In addition choline has been recognized as an essential nutrient for humans [PMID 11481443]. The choline biosynthetic pathway enables plants to decouple choline synthesis from lipid metabolism (Kennedy pathway - triacylglycerol biosynthesis) and provides them with the metabolic flexibility to adapt to environmental conditions where large and variable amounts of choline are beneficial for survival [PMID 11461929]. The first step in choline biosynthesis is the direct decarboxylation of serine to ethanolamine [PMID 11461929], which is catalyzed by a serine decarboxylase unique to plants [PMID 14634155]. Ethanolamine is widely recognized as the entrance compound to choline biosynthesis. The synthesis of choline from ethanolamine may take place at three parallel pathways, where three consecutive N-methylation steps are carried out either on free-bases, phospho-bases [PMID 10799484], phosphatidyl-bases [PMID 11481443] or a mixture of the latter. The biosynthesis of choline appears to be regulated by a feedback response of phosphocholine inhibiting its own synthesis by decreasing N-methyltransferase (PEAMT) activities involved in the pathway [PMID 10799484]. The activity of PEAMT was considerably increased when plants were exposed to salt stress [PMID 10799484] [PMID 12232019], which is consistent with the high demand for choline as osmoprotectant precursor in such plants. The release of choline from the different pathway levels is species-specific. Phosphocholine can either be directly dephosphorylated to release choline as observed in spinach [PMID 12232019] or incorporated into phosphatidylcholine with the subsequent release of choline, as in tobacco [PMID 10806254].
